Ribosome 50S subunit in Caminicella sporogenes HV-G

Genome GCF_030166575.1 (Clostridia); 33 of 33 orthologous groups present.

- RplA, Ribosomal protein L1 (COG0081): QNI18_RS03010 (WP_284553181.1, 232 aa)
- RplB, Ribosomal protein L2 (COG0090): QNI18_RS02940 (WP_072968638.1, 276 aa)
- RplC, Ribosomal protein L3 (COG0087): QNI18_RS02955 (WP_072968632.1, 210 aa)
- RplD, Ribosomal protein L4 (COG0088): QNI18_RS02950 (WP_284553176.1, 207 aa)
- RplE, Ribosomal protein L5 (COG0094): QNI18_RS02895 (WP_284553172.1, 179 aa)
- RplF, Ribosomal protein L6P/L9E (COG0097): QNI18_RS02880 (WP_284553171.1, 179 aa)
- RplI, Ribosomal protein L9 (COG0359): QNI18_RS04260 (WP_072966152.1, 148 aa)
- RplJ, Ribosomal protein L10 (COG0244): QNI18_RS03005 (WP_284553180.1, 169 aa)
- RplK, Ribosomal protein L11 (COG0080): QNI18_RS03015 (WP_072968760.1, 141 aa)
- RplL, Ribosomal protein L7/L12 (COG0222): QNI18_RS03000 (WP_072968765.1, 122 aa)
- RplM, Ribosomal protein L13 (COG0102): QNI18_RS02780 (WP_284553164.1, 142 aa)
- RplN, Ribosomal protein L14 (COG0093): QNI18_RS02905 (WP_284553174.1, 122 aa)
- RplO, Ribosomal protein L15 (COG0200): QNI18_RS02860 (WP_072968669.1, 146 aa)
- RplP, Ribosomal protein L16/L10AE (COG0197): QNI18_RS02920 (WP_072968645.1, 147 aa)
- RplQ, Ribosomal protein L17 (COG0203): QNI18_RS02805 (WP_072968690.1, 113 aa)
- RplR, Ribosomal protein L18 (COG0256): QNI18_RS02875 (WP_072968663.1, 122 aa)
- RplS, Ribosomal protein L19 (COG0335): QNI18_RS10185 (WP_072965497.1, 115 aa)
- RplT, Ribosomal protein L20 (COG0292): QNI18_RS08155 (WP_072967521.1, 119 aa)
- RplU, Ribosomal protein L21 (COG0261): QNI18_RS09170 (WP_072965663.1, 103 aa)
- RplV, Ribosomal protein L22 (COG0091): QNI18_RS02930 (WP_072968642.1, 111 aa)
- RplW, Ribosomal protein L23 (COG0089): QNI18_RS02945 (WP_284553175.1, 96 aa)
- RplX, Ribosomal protein L24 (COG0198): QNI18_RS02900 (WP_284553173.1, 103 aa)
- RplY, Ribosomal protein L25 (general stress protein Ctc) (COG1825): QNI18_RS00800 (WP_284552890.1, 186 aa), QNI18_RS04755 (WP_284553424.1, 201 aa), QNI18_RS04760 (WP_284553425.1, 201 aa)
- RpmA, Ribosomal protein L27 (COG0211): QNI18_RS09180 (WP_072965661.1, 99 aa)
- RpmB, Ribosomal protein L28 (COG0227): QNI18_RS10040 (WP_072965523.1, 63 aa)
- RpmC, Ribosomal protein L29 (COG0255): QNI18_RS02915 (WP_072968647.1, 66 aa)
- RpmD, Ribosomal protein L30/L7E (COG1841): QNI18_RS02865 (WP_072968667.1, 60 aa)
- RpmE, Ribosomal protein L31 (COG0254): QNI18_RS05605 (WP_072966725.1, 66 aa)
- RpmF, Ribosomal protein L32 (COG0333): QNI18_RS10100 (WP_072965514.1, 59 aa)
- RpmG, Ribosomal protein L33 (COG0267): QNI18_RS03030 (WP_072968755.1, 49 aa)
- RpmH, Ribosomal protein L34 (COG0230): QNI18_RS04490 (WP_072966112.1, 44 aa)
- RpmI, Ribosomal protein L35 (COG0291): QNI18_RS08150 (WP_072967523.1, 65 aa)
- RpmJ, Ribosomal protein L36 (COG0257): QNI18_RS02830 (WP_008516283.1, 37 aa)
